Predicted complex CD200R1-LY9-PPIC
Organism: Homo sapiens
Complex Portal accession: CPX-15721

Components:
PPIC (Peptidyl-prolyl cis-trans isomerase C, UniProt P45877)
CD200R1 (Cell surface glycoprotein CD200 receptor 1, UniProt Q8TD46)
LY9 (T-lymphocyte surface antigen Ly-9, UniProt Q9HBG7)

hu.MAP: huMAP3_11821.1
Evidence: machine learning method evidence used in automatic assertion (ECO:0008004)